Organism: Alkalicoccus daliensis. Proteins placed by automatic annotation (unreviewed entries).

Sub-pathway: UDP from UMP (UMPK route)
Step 1 of 1: UMP kinase (EC 2.7.4.22). Genes: pyrH (SAMN04488053_101368, A0A1H0A6F0)
  UMP + ATP = UDP + ADP [RHEA:24400]

Sub-pathway: CTP from UDP
Step 2 of 2: CTP synthase (glutamine hydrolyzing) (EC 6.3.4.2). Genes: pyrG (SAMN04488053_11721, A0A1H0KD66)
  UTP + L-glutamine + ATP + H2O = CTP + L-glutamate + ADP + phosphate + 2 H(+) [RHEA:26426]
  UTP + NH4(+) + ATP = CTP + ADP + phosphate + 2 H(+) [RHEA:16597]
  L-glutamine + H2O = L-glutamate + NH4(+) [RHEA:15889]

Pathway: CTP biosynthesis via de novo pathway (pyrimidine metabolism) in Alkalicoccus daliensis.
